MYG1: predicted functional interactions
Reactome functional interaction network. Organism: Homo sapiens.

- MYG1 has a predicted functional interaction (classifier score) with HSPA8 (0.89).